Regulon: SapurV1A.1017s0070 targets (part 1 of 2)
Species: Salix purpurea
Database: PlantRegMap
Method: promoter scan with the factor's binding motif, no further support

Genes with the motif in their promoter (3109):
SapurV1A.0058s0470 SapurV1A.1581s0080 SapurV1A.0028s0300 SapurV1A.0043s0280 SapurV1A.0931s0040 SapurV1A.0140s0290 SapurV1A.2388s0030 SapurV1A.0005s0840 SapurV1A.1024s0030 SapurV1A.0155s0390 SapurV1A.0937s0030 SapurV1A.0890s0030 SapurV1A.0346s0030 SapurV1A.3693s0010 SapurV1A.0190s0220 SapurV1A.0003s0350 SapurV1A.0833s0060 SapurV1A.1545s0070 SapurV1A.0201s0060 SapurV1A.0059s0570 SapurV1A.1188s0110 SapurV1A.0007s0680 SapurV1A.0973s0020 SapurV1A.0476s0020 SapurV1A.0020s0430
SapurV1A.0021s0080 SapurV1A.0141s0030 SapurV1A.0493s0290 SapurV1A.0058s0640 SapurV1A.0019s0970 SapurV1A.0187s0360 SapurV1A.0412s0010 SapurV1A.0625s0030 SapurV1A.2604s0010 SapurV1A.0519s0130 SapurV1A.0089s0040 SapurV1A.0349s0120 SapurV1A.0063s0500 SapurV1A.1005s0030 SapurV1A.2486s0010 SapurV1A.0406s0270 SapurV1A.0263s0370 SapurV1A.1442s0030 SapurV1A.0379s0310 SapurV1A.1422s0020 SapurV1A.0089s0630 SapurV1A.0039s0560 SapurV1A.0305s0070 SapurV1A.4930s0010 SapurV1A.0378s0210
SapurV1A.0663s0020 SapurV1A.0115s0360 SapurV1A.0744s0010 SapurV1A.0055s0430 SapurV1A.0126s0090 SapurV1A.0009s0200 SapurV1A.0969s0020 SapurV1A.0024s0890 SapurV1A.0061s0250 SapurV1A.0032s0430 SapurV1A.0181s0060 SapurV1A.0390s0090 SapurV1A.1100s0080 SapurV1A.1666s0050 SapurV1A.1030s0010 SapurV1A.2081s0020 SapurV1A.0057s0380 SapurV1A.0014s0620 SapurV1A.0198s0100 SapurV1A.1355s0070 SapurV1A.0673s0180 SapurV1A.0070s0470 SapurV1A.0295s0130 SapurV1A.0816s0090 SapurV1A.0223s0230
SapurV1A.1158s0020 SapurV1A.0989s0040 SapurV1A.0013s0410 SapurV1A.1436s0040 SapurV1A.0549s0100 SapurV1A.0205s0200 SapurV1A.1256s0030 SapurV1A.0916s0080 SapurV1A.0353s0120 SapurV1A.1591s0020 SapurV1A.0384s0150 SapurV1A.5492s0010 SapurV1A.0469s0170 SapurV1A.1887s0060 SapurV1A.0311s0060 SapurV1A.0180s0360 SapurV1A.0124s0480 SapurV1A.1124s0100 SapurV1A.0227s0090 SapurV1A.1119s0010 SapurV1A.0038s0670 SapurV1A.0027s0870 SapurV1A.0043s0400 SapurV1A.0110s0110 SapurV1A.0281s0050
SapurV1A.0030s0260 SapurV1A.3355s0010 SapurV1A.0001s0500 SapurV1A.0059s0660 SapurV1A.0352s0120 SapurV1A.0071s0340 SapurV1A.0104s0340 SapurV1A.0601s0210 SapurV1A.0052s0240 SapurV1A.0357s0050 SapurV1A.2013s0020 SapurV1A.0377s0140 SapurV1A.0344s0020 SapurV1A.0130s0030 SapurV1A.0630s0080 SapurV1A.1172s0010 SapurV1A.0039s0570 SapurV1A.0977s0050 SapurV1A.2631s0010 SapurV1A.0425s0190 SapurV1A.0825s0220 SapurV1A.5150s0010 SapurV1A.2332s0040 SapurV1A.1138s0090 SapurV1A.0218s0070
SapurV1A.0483s0080 SapurV1A.0006s0140 SapurV1A.0403s0200 SapurV1A.0060s0740 SapurV1A.1540s0080 SapurV1A.0229s0040 SapurV1A.0043s0850 SapurV1A.1342s0120 SapurV1A.0324s0160 SapurV1A.2202s0020 SapurV1A.0658s0030 SapurV1A.1506s0020 SapurV1A.0114s0510 SapurV1A.0028s0160 SapurV1A.0053s0200 SapurV1A.0594s0050 SapurV1A.0102s0390 SapurV1A.0774s0020 SapurV1A.0118s0490 SapurV1A.0011s0220 SapurV1A.3184s0010 SapurV1A.1469s0040 SapurV1A.0199s0340 SapurV1A.0314s0280 SapurV1A.1503s0070
SapurV1A.0626s0140 SapurV1A.0093s0470 SapurV1A.0031s0430 SapurV1A.2146s0020 SapurV1A.0411s0310 SapurV1A.0055s0090 SapurV1A.0174s0220 SapurV1A.0415s0220 SapurV1A.0307s0160 SapurV1A.0767s0010 SapurV1A.0724s0110 SapurV1A.0595s0060 SapurV1A.0482s0170 SapurV1A.0923s0080 SapurV1A.0125s0460 SapurV1A.1660s0030 SapurV1A.1730s0060 SapurV1A.1720s0030 SapurV1A.0004s0990 SapurV1A.1399s0020 SapurV1A.0001s0280 SapurV1A.0692s0010 SapurV1A.0364s0160 SapurV1A.1576s0020 SapurV1A.0360s0180
SapurV1A.0065s0530 SapurV1A.0192s0220 SapurV1A.0754s0130 SapurV1A.0019s1050 SapurV1A.0166s0040 SapurV1A.0013s0350 SapurV1A.0239s0260 SapurV1A.0033s0610 SapurV1A.0463s0170 SapurV1A.0048s0020 SapurV1A.0022s0260 SapurV1A.0017s0020 SapurV1A.0899s0150 SapurV1A.0963s0100 SapurV1A.0011s0150 SapurV1A.0544s0190 SapurV1A.2370s0020 SapurV1A.0643s0230 SapurV1A.0075s0130 SapurV1A.0806s0150 SapurV1A.0323s0100 SapurV1A.0649s0080 SapurV1A.2117s0030 SapurV1A.0056s0610 SapurV1A.0103s0050
SapurV1A.0010s1130 SapurV1A.0220s0400 SapurV1A.2735s0020 SapurV1A.0108s0030 SapurV1A.0084s0470 SapurV1A.4388s0020 SapurV1A.0840s0020 SapurV1A.3225s0010 SapurV1A.0798s0110 SapurV1A.1416s0020 SapurV1A.0017s0450 SapurV1A.0006s1390 SapurV1A.0258s0030 SapurV1A.0509s0080 SapurV1A.1249s0100 SapurV1A.0131s0070 SapurV1A.0388s0210 SapurV1A.0597s0020 SapurV1A.0470s0220 SapurV1A.6089s0010 SapurV1A.1047s0030 SapurV1A.0147s0290 SapurV1A.0201s0070 SapurV1A.1543s0010 SapurV1A.0039s0030
SapurV1A.0976s0130 SapurV1A.1944s0070 SapurV1A.0016s0130 SapurV1A.0221s0090 SapurV1A.0487s0170 SapurV1A.0312s0100 SapurV1A.5954s0010 SapurV1A.0043s0560 SapurV1A.0345s0120 SapurV1A.0430s0100 SapurV1A.1156s0010 SapurV1A.0269s0060 SapurV1A.0307s0030 SapurV1A.0196s0160 SapurV1A.0310s0140 SapurV1A.0985s0070 SapurV1A.4547s0010 SapurV1A.0840s0040 SapurV1A.0729s0240 SapurV1A.0846s0140 SapurV1A.0129s0300 SapurV1A.0407s0240 SapurV1A.0063s0240 SapurV1A.1086s0060 SapurV1A.0004s1310
SapurV1A.0171s0310 SapurV1A.0039s0650 SapurV1A.0152s0370 SapurV1A.1229s0060 SapurV1A.0420s0150 SapurV1A.0476s0220 SapurV1A.0436s0110 SapurV1A.0739s0030 SapurV1A.1243s0010 SapurV1A.0390s0270 SapurV1A.0751s0130 SapurV1A.0161s0100 SapurV1A.0392s0130 SapurV1A.0066s0190 SapurV1A.1173s0090 SapurV1A.0963s0150 SapurV1A.0087s0160 SapurV1A.0882s0050 SapurV1A.0407s0070 SapurV1A.0136s0460 SapurV1A.0998s0030 SapurV1A.0608s0060 SapurV1A.0921s0110 SapurV1A.0524s0120 SapurV1A.0027s0390
SapurV1A.0019s1010 SapurV1A.1342s0010 SapurV1A.2723s0030 SapurV1A.0034s0680 SapurV1A.0643s0210 SapurV1A.1893s0020 SapurV1A.3819s0010 SapurV1A.0171s0100 SapurV1A.0353s0110 SapurV1A.2589s0010 SapurV1A.2634s0010 SapurV1A.0051s0400 SapurV1A.0007s0480 SapurV1A.0223s0190 SapurV1A.0746s0090 SapurV1A.0879s0080 SapurV1A.1578s0020 SapurV1A.1829s0020 SapurV1A.0999s0060 SapurV1A.0510s0140 SapurV1A.0136s0060 SapurV1A.5197s0010 SapurV1A.0306s0010 SapurV1A.0049s0020 SapurV1A.2443s0020
SapurV1A.0857s0050 SapurV1A.1744s0030 SapurV1A.0445s0200 SapurV1A.1999s0010 SapurV1A.0130s0480 SapurV1A.0228s0070 SapurV1A.2868s0010 SapurV1A.1183s0040 SapurV1A.1671s0020 SapurV1A.0787s0110 SapurV1A.0374s0250 SapurV1A.1712s0020 SapurV1A.6501s0010 SapurV1A.0228s0180 SapurV1A.0868s0060 SapurV1A.1521s0010 SapurV1A.0769s0190 SapurV1A.1696s0040 SapurV1A.1034s0040 SapurV1A.0034s0570 SapurV1A.0081s0610 SapurV1A.0741s0020 SapurV1A.0039s0610 SapurV1A.2443s0040 SapurV1A.0684s0130
SapurV1A.0808s0130 SapurV1A.2897s0020 SapurV1A.0053s0590 SapurV1A.0602s0030 SapurV1A.0782s0100 SapurV1A.0601s0130 SapurV1A.0341s0110 SapurV1A.0236s0070 SapurV1A.0267s0170 SapurV1A.0023s0410 SapurV1A.0658s0050 SapurV1A.0361s0260 SapurV1A.0662s0030 SapurV1A.0036s0510 SapurV1A.1301s0090 SapurV1A.0056s0660 SapurV1A.0122s0490 SapurV1A.1523s0010 SapurV1A.0956s0020 SapurV1A.0045s0270 SapurV1A.1496s0100 SapurV1A.4021s0020 SapurV1A.0126s0230 SapurV1A.0522s0050 SapurV1A.0656s0090
SapurV1A.0613s0040 SapurV1A.0442s0060 SapurV1A.3541s0010 SapurV1A.0275s0070 SapurV1A.0662s0190 SapurV1A.0039s0250 SapurV1A.0881s0010 SapurV1A.0023s0100 SapurV1A.0414s0110 SapurV1A.0224s0010 SapurV1A.0274s0220 SapurV1A.0033s0380 SapurV1A.0616s0010 SapurV1A.0064s0370 SapurV1A.0801s0030 SapurV1A.0734s0150 SapurV1A.0111s0340 SapurV1A.0062s0250 SapurV1A.0854s0090 SapurV1A.1825s0010 SapurV1A.0183s0250 SapurV1A.0290s0220 SapurV1A.0009s1230 SapurV1A.0190s0120 SapurV1A.0018s0090
SapurV1A.0398s0280 SapurV1A.0389s0090 SapurV1A.0029s0060 SapurV1A.0216s0060 SapurV1A.0058s0670 SapurV1A.0219s0310 SapurV1A.0398s0030 SapurV1A.0686s0010 SapurV1A.0252s0170 SapurV1A.0027s0680 SapurV1A.0616s0070 SapurV1A.1596s0050 SapurV1A.0126s0330 SapurV1A.0375s0260 SapurV1A.0588s0190 SapurV1A.0071s0280 SapurV1A.0682s0090 SapurV1A.0107s0090 SapurV1A.0979s0010 SapurV1A.0167s0380 SapurV1A.0006s1060 SapurV1A.0086s0080 SapurV1A.0235s0260 SapurV1A.0176s0380 SapurV1A.1505s0020
SapurV1A.0072s0240 SapurV1A.0789s0010 SapurV1A.0095s0070 SapurV1A.0942s0090 SapurV1A.0679s0040 SapurV1A.0266s0390 SapurV1A.0158s0050 SapurV1A.2841s0020 SapurV1A.0110s0100 SapurV1A.0004s0480 SapurV1A.0138s0180 SapurV1A.2934s0020 SapurV1A.0157s0050 SapurV1A.0255s0150 SapurV1A.1151s0040 SapurV1A.0324s0170 SapurV1A.0024s0740 SapurV1A.4639s0020 SapurV1A.0012s0210 SapurV1A.2236s0020 SapurV1A.1139s0110 SapurV1A.0640s0010 SapurV1A.0165s0120 SapurV1A.0037s0720 SapurV1A.0649s0140
SapurV1A.0679s0100 SapurV1A.6111s0010 SapurV1A.0289s0210 SapurV1A.0212s0030 SapurV1A.0422s0120 SapurV1A.0763s0010 SapurV1A.1466s0030 SapurV1A.0482s0040 SapurV1A.0237s0410 SapurV1A.0160s0030 SapurV1A.1911s0030 SapurV1A.0287s0320 SapurV1A.2150s0030 SapurV1A.0030s0020 SapurV1A.0369s0160 SapurV1A.0038s0250 SapurV1A.2512s0010 SapurV1A.0411s0320 SapurV1A.0805s0130 SapurV1A.0421s0010 SapurV1A.0018s0600 SapurV1A.0100s0300 SapurV1A.0685s0130 SapurV1A.1568s0060 SapurV1A.1200s0090
SapurV1A.0229s0220 SapurV1A.0560s0030 SapurV1A.2474s0010 SapurV1A.0529s0010 SapurV1A.0111s0280 SapurV1A.0681s0100 SapurV1A.0224s0110 SapurV1A.1082s0020 SapurV1A.0036s0190 SapurV1A.2891s0040 SapurV1A.0374s0070 SapurV1A.0043s0270 SapurV1A.0382s0010 SapurV1A.8227s0010 SapurV1A.1538s0020 SapurV1A.0076s0100 SapurV1A.0978s0040 SapurV1A.1195s0030 SapurV1A.0024s0880 SapurV1A.0229s0320 SapurV1A.0619s0170 SapurV1A.0126s0310 SapurV1A.1037s0020 SapurV1A.0312s0030 SapurV1A.1772s0030
SapurV1A.0468s0300 SapurV1A.0396s0050 SapurV1A.0363s0160 SapurV1A.0958s0050 SapurV1A.0182s0140 SapurV1A.1758s0020 SapurV1A.0120s0150 SapurV1A.0074s0130 SapurV1A.4093s0010 SapurV1A.2497s0010 SapurV1A.0311s0080 SapurV1A.0354s0240 SapurV1A.0670s0030 SapurV1A.0104s0230 SapurV1A.0449s0150 SapurV1A.0287s0080 SapurV1A.0103s0330 SapurV1A.0356s0130 SapurV1A.0316s0120 SapurV1A.0374s0130 SapurV1A.0610s0080 SapurV1A.0012s0840 SapurV1A.0279s0360 SapurV1A.0596s0210 SapurV1A.0829s0130
SapurV1A.0221s0080 SapurV1A.0006s0400 SapurV1A.0469s0010 SapurV1A.0620s0120 SapurV1A.0159s0250 SapurV1A.0021s0790 SapurV1A.1167s0070 SapurV1A.0019s1060 SapurV1A.0011s0480 SapurV1A.0014s0220 SapurV1A.0603s0070 SapurV1A.0452s0120 SapurV1A.0825s0050 SapurV1A.0034s0170 SapurV1A.0390s0240 SapurV1A.0192s0260 SapurV1A.1704s0040 SapurV1A.0273s0050 SapurV1A.0122s0520 SapurV1A.0547s0030 SapurV1A.4052s0010 SapurV1A.0525s0130 SapurV1A.0085s0310 SapurV1A.0022s0690 SapurV1A.0486s0080
SapurV1A.0760s0050 SapurV1A.0930s0030 SapurV1A.4259s0020 SapurV1A.0329s0140 SapurV1A.1204s0050 SapurV1A.1561s0060 SapurV1A.0050s0150 SapurV1A.3488s0020 SapurV1A.0013s0960 SapurV1A.0299s0350 SapurV1A.0063s0360 SapurV1A.0192s0230 SapurV1A.0108s0330 SapurV1A.4132s0010 SapurV1A.1636s0050 SapurV1A.0160s0020 SapurV1A.0163s0230 SapurV1A.1414s0030 SapurV1A.0007s0360 SapurV1A.0227s0210 SapurV1A.0778s0030 SapurV1A.0608s0090 SapurV1A.0421s0020 SapurV1A.0015s0430 SapurV1A.0599s0040
SapurV1A.0004s0330 SapurV1A.0423s0120 SapurV1A.0365s0180 SapurV1A.4018s0020 SapurV1A.0157s0150 SapurV1A.0840s0060 SapurV1A.0098s0110 SapurV1A.0417s0010 SapurV1A.0423s0040 SapurV1A.0283s0240 SapurV1A.0062s0400 SapurV1A.0134s0060 SapurV1A.3176s0010 SapurV1A.0199s0270 SapurV1A.1137s0040 SapurV1A.0673s0060 SapurV1A.0530s0020 SapurV1A.2003s0040 SapurV1A.1979s0010 SapurV1A.0063s0110 SapurV1A.0017s1050 SapurV1A.0292s0020 SapurV1A.0302s0260 SapurV1A.1906s0020 SapurV1A.0507s0260
SapurV1A.1085s0090 SapurV1A.0453s0170 SapurV1A.0023s0560 SapurV1A.0281s0340 SapurV1A.0001s1070 SapurV1A.1356s0100 SapurV1A.0690s0180 SapurV1A.0650s0080 SapurV1A.0915s0050 SapurV1A.2259s0020 SapurV1A.0362s0020 SapurV1A.2801s0020 SapurV1A.1088s0060 SapurV1A.0106s0180 SapurV1A.0049s0100 SapurV1A.4864s0020 SapurV1A.0144s0090 SapurV1A.0869s0050 SapurV1A.2176s0030 SapurV1A.0040s0110 SapurV1A.1573s0050 SapurV1A.0396s0170 SapurV1A.0001s0990 SapurV1A.1041s0060 SapurV1A.0369s0240
SapurV1A.0578s0130 SapurV1A.0793s0010 SapurV1A.0195s0330 SapurV1A.0609s0140 SapurV1A.0011s0420 SapurV1A.1210s0090 SapurV1A.1095s0010 SapurV1A.0248s0300 SapurV1A.0126s0320 SapurV1A.3359s0010 SapurV1A.0066s0230 SapurV1A.0925s0130 SapurV1A.0006s0890 SapurV1A.4467s0010 SapurV1A.0167s0440 SapurV1A.0755s0100 SapurV1A.0808s0200 SapurV1A.0256s0230 SapurV1A.0105s0210 SapurV1A.0283s0270 SapurV1A.1197s0090 SapurV1A.1626s0010 SapurV1A.0317s0200 SapurV1A.1043s0050 SapurV1A.0010s0510
SapurV1A.0168s0050 SapurV1A.1449s0060 SapurV1A.2948s0010 SapurV1A.1250s0010 SapurV1A.1668s0050 SapurV1A.0206s0410 SapurV1A.0577s0040 SapurV1A.0054s0450 SapurV1A.7879s0010 SapurV1A.0561s0040 SapurV1A.0532s0120 SapurV1A.0376s0160 SapurV1A.0276s0120 SapurV1A.0395s0050 SapurV1A.3069s0030 SapurV1A.0444s0040 SapurV1A.1378s0030 SapurV1A.0009s0700 SapurV1A.0053s0490 SapurV1A.0156s0240 SapurV1A.0428s0110 SapurV1A.0013s1040 SapurV1A.0321s0020 SapurV1A.0119s0500 SapurV1A.1438s0050
SapurV1A.0024s0490 SapurV1A.0077s0170 SapurV1A.2740s0010 SapurV1A.0049s0300 SapurV1A.0517s0150 SapurV1A.1245s0060 SapurV1A.0041s0860 SapurV1A.0126s0190 SapurV1A.0001s0190 SapurV1A.0088s0250 SapurV1A.1125s0080 SapurV1A.0005s0660 SapurV1A.0208s0060 SapurV1A.3328s0020 SapurV1A.0173s0070 SapurV1A.0391s0220 SapurV1A.0459s0130 SapurV1A.0002s0160 SapurV1A.0218s0150 SapurV1A.1436s0080 SapurV1A.0728s0240 SapurV1A.0145s0180 SapurV1A.1207s0010 SapurV1A.0460s0170 SapurV1A.4162s0010
SapurV1A.0144s0300 SapurV1A.3847s0010 SapurV1A.0061s0020 SapurV1A.0166s0290 SapurV1A.0106s0210 SapurV1A.1469s0080 SapurV1A.1154s0040 SapurV1A.0013s0340 SapurV1A.0302s0320 SapurV1A.0002s0270 SapurV1A.3197s0010 SapurV1A.0039s0310 SapurV1A.0118s0060 SapurV1A.0072s0620 SapurV1A.0637s0010 SapurV1A.0063s0220 SapurV1A.1023s0060 SapurV1A.0478s0010 SapurV1A.1484s0050 SapurV1A.1026s0070 SapurV1A.0023s0800 SapurV1A.0022s0660 SapurV1A.0729s0270 SapurV1A.0662s0020 SapurV1A.0052s0490
SapurV1A.0037s0220 SapurV1A.0044s0280 SapurV1A.0255s0030 SapurV1A.0008s0410 SapurV1A.1508s0040 SapurV1A.0031s0300 SapurV1A.1912s0020 SapurV1A.0606s0120 SapurV1A.3037s0030 SapurV1A.2092s0020 SapurV1A.2753s0020 SapurV1A.0341s0040 SapurV1A.0083s0280 SapurV1A.0783s0070 SapurV1A.0802s0080 SapurV1A.1141s0040 SapurV1A.0140s0440 SapurV1A.0147s0520 SapurV1A.0491s0160 SapurV1A.0446s0170 SapurV1A.2292s0060 SapurV1A.0165s0020 SapurV1A.1662s0050 SapurV1A.0192s0360 SapurV1A.1723s0110
SapurV1A.0439s0130 SapurV1A.0023s0680 SapurV1A.0576s0040 SapurV1A.0468s0120 SapurV1A.3154s0010 SapurV1A.0077s0520 SapurV1A.1385s0040 SapurV1A.0001s0230 SapurV1A.1555s0030 SapurV1A.1310s0040 SapurV1A.1221s0110 SapurV1A.4300s0010 SapurV1A.0856s0050 SapurV1A.0295s0040 SapurV1A.2585s0010 SapurV1A.1255s0110 SapurV1A.6167s0010 SapurV1A.2070s0020 SapurV1A.4965s0010 SapurV1A.0012s0450 SapurV1A.3551s0010 SapurV1A.0025s0570 SapurV1A.1155s0080 SapurV1A.2777s0020 SapurV1A.0115s0460
SapurV1A.0047s0150 SapurV1A.0614s0110 SapurV1A.0193s0120 SapurV1A.0280s0060 SapurV1A.0706s0040 SapurV1A.0669s0030 SapurV1A.1900s0020 SapurV1A.1134s0050 SapurV1A.0177s0170 SapurV1A.0047s0060 SapurV1A.0367s0340 SapurV1A.0167s0330 SapurV1A.0218s0020 SapurV1A.0475s0120 SapurV1A.1292s0030 SapurV1A.1070s0030 SapurV1A.0173s0150 SapurV1A.0468s0200 SapurV1A.0725s0090 SapurV1A.0016s1110 SapurV1A.0474s0040 SapurV1A.0180s0020 SapurV1A.0052s0770 SapurV1A.0023s0990 SapurV1A.0484s0240
SapurV1A.0162s0230 SapurV1A.0756s0050 SapurV1A.0223s0150 SapurV1A.0076s0320 SapurV1A.0140s0240 SapurV1A.0216s0360 SapurV1A.2522s0020 SapurV1A.0727s0010 SapurV1A.1150s0180 SapurV1A.0028s0190 SapurV1A.0016s1330 SapurV1A.0088s0480 SapurV1A.0202s0040 SapurV1A.0112s0110 SapurV1A.0698s0070 SapurV1A.0458s0280 SapurV1A.0051s0180 SapurV1A.0403s0070 SapurV1A.0003s0470 SapurV1A.1285s0070 SapurV1A.0663s0040 SapurV1A.0596s0030 SapurV1A.0105s0350 SapurV1A.0632s0230 SapurV1A.0090s0510
SapurV1A.0009s1220 SapurV1A.0053s0160 SapurV1A.0964s0020 SapurV1A.1531s0010 SapurV1A.1173s0020 SapurV1A.0764s0060 SapurV1A.0023s0200 SapurV1A.0540s0100 SapurV1A.0477s0150 SapurV1A.0401s0200 SapurV1A.5427s0010 SapurV1A.0667s0100 SapurV1A.3092s0040 SapurV1A.0068s0100 SapurV1A.2970s0020 SapurV1A.0134s0430 SapurV1A.0765s0080 SapurV1A.0343s0010 SapurV1A.1820s0050 SapurV1A.0449s0160 SapurV1A.0224s0190 SapurV1A.3852s0010 SapurV1A.0059s0330 SapurV1A.0200s0180 SapurV1A.0468s0130
SapurV1A.0524s0060 SapurV1A.0010s0520 SapurV1A.0304s0210 SapurV1A.0085s0460 SapurV1A.0001s0950 SapurV1A.3019s0010 SapurV1A.0030s0450 SapurV1A.0378s0170 SapurV1A.0021s0430 SapurV1A.0001s1680 SapurV1A.0165s0140 SapurV1A.0440s0070 SapurV1A.0078s0410 SapurV1A.0214s0430 SapurV1A.0150s0350 SapurV1A.0797s0120 SapurV1A.1759s0010 SapurV1A.0357s0170 SapurV1A.0754s0030 SapurV1A.0116s0200 SapurV1A.0418s0160 SapurV1A.0036s1090 SapurV1A.0749s0050 SapurV1A.1025s0020 SapurV1A.0216s0160
SapurV1A.0264s0150 SapurV1A.0064s0260 SapurV1A.1964s0030 SapurV1A.0094s0290 SapurV1A.0125s0120 SapurV1A.0948s0150 SapurV1A.0093s0630 SapurV1A.0635s0150 SapurV1A.2292s0040 SapurV1A.0017s0670 SapurV1A.2108s0030 SapurV1A.4536s0020 SapurV1A.0164s0450 SapurV1A.0002s1180 SapurV1A.1153s0020 SapurV1A.0138s0190 SapurV1A.0081s0590 SapurV1A.0054s0420 SapurV1A.1875s0020 SapurV1A.0254s0240 SapurV1A.0225s0250 SapurV1A.0106s0200 SapurV1A.0807s0060 SapurV1A.1544s0060 SapurV1A.0005s0230
SapurV1A.1331s0050 SapurV1A.0135s0540 SapurV1A.0022s0040 SapurV1A.0374s0220 SapurV1A.1011s0080 SapurV1A.0043s0590 SapurV1A.0044s0030 SapurV1A.0553s0120 SapurV1A.0702s0120 SapurV1A.0442s0050 SapurV1A.0088s0140 SapurV1A.0668s0080 SapurV1A.0389s0180 SapurV1A.0216s0180 SapurV1A.0768s0020 SapurV1A.0236s0210 SapurV1A.0067s0310 SapurV1A.0960s0140 SapurV1A.0002s1070 SapurV1A.2845s0020 SapurV1A.0006s0020 SapurV1A.0475s0070 SapurV1A.0101s0070 SapurV1A.0081s0680 SapurV1A.3538s0020
SapurV1A.1942s0010 SapurV1A.0063s0400 SapurV1A.2662s0020 SapurV1A.0120s0110 SapurV1A.2069s0040 SapurV1A.0256s0180 SapurV1A.0008s1040 SapurV1A.1295s0030 SapurV1A.0005s0850 SapurV1A.0028s0020 SapurV1A.0521s0150 SapurV1A.0570s0010 SapurV1A.2159s0010 SapurV1A.0856s0090 SapurV1A.1193s0030 SapurV1A.5931s0010 SapurV1A.0683s0010 SapurV1A.0079s0250 SapurV1A.0200s0010 SapurV1A.0401s0180 SapurV1A.0984s0100 SapurV1A.1068s0110 SapurV1A.1355s0090 SapurV1A.0984s0070 SapurV1A.0829s0080
SapurV1A.0400s0260 SapurV1A.0298s0300 SapurV1A.2217s0030 SapurV1A.0277s0170 SapurV1A.0602s0190 SapurV1A.0613s0140 SapurV1A.0048s0660 SapurV1A.1897s0070 SapurV1A.0458s0030 SapurV1A.0151s0090 SapurV1A.0829s0030 SapurV1A.1304s0100 SapurV1A.1003s0040 SapurV1A.0191s0040 SapurV1A.0798s0100 SapurV1A.0280s0190 SapurV1A.5512s0010 SapurV1A.1458s0070 SapurV1A.0465s0220 SapurV1A.0776s0160 SapurV1A.0311s0290 SapurV1A.0612s0160 SapurV1A.1790s0050 SapurV1A.0511s0230 SapurV1A.0477s0290
SapurV1A.0029s0200 SapurV1A.2538s0010 SapurV1A.3719s0020 SapurV1A.0499s0160 SapurV1A.4287s0010 SapurV1A.1165s0030 SapurV1A.0123s0160 SapurV1A.1703s0030 SapurV1A.0770s0070 SapurV1A.1236s0080 SapurV1A.0739s0160 SapurV1A.0066s0200 SapurV1A.0053s0030 SapurV1A.0395s0250 SapurV1A.0976s0060 SapurV1A.0008s0690 SapurV1A.0016s0420 SapurV1A.0850s0150 SapurV1A.0921s0080 SapurV1A.0903s0060 SapurV1A.0045s0760 SapurV1A.0285s0210 SapurV1A.1640s0010 SapurV1A.0435s0020 SapurV1A.0264s0450
SapurV1A.0013s1010 SapurV1A.0003s0230 SapurV1A.0087s0170 SapurV1A.0694s0070 SapurV1A.0294s0390 SapurV1A.0399s0080 SapurV1A.4366s0020 SapurV1A.4293s0010 SapurV1A.0952s0100 SapurV1A.1382s0020 SapurV1A.0896s0010 SapurV1A.0397s0060 SapurV1A.0056s0480 SapurV1A.2453s0010 SapurV1A.1081s0060 SapurV1A.0436s0040 SapurV1A.0050s0430 SapurV1A.0003s0200 SapurV1A.0186s0220 SapurV1A.0537s0090 SapurV1A.0119s0260 SapurV1A.0097s0030 SapurV1A.1178s0040 SapurV1A.0113s0180 SapurV1A.0394s0200
SapurV1A.0326s0150 SapurV1A.0028s0170 SapurV1A.1010s0030 SapurV1A.1046s0030 SapurV1A.0306s0210 SapurV1A.0954s0100 SapurV1A.0674s0020 SapurV1A.0323s0180 SapurV1A.2143s0010 SapurV1A.0494s0100 SapurV1A.0190s0110 SapurV1A.0504s0250 SapurV1A.0169s0260 SapurV1A.0001s2770 SapurV1A.0163s0190 SapurV1A.0094s0620 SapurV1A.4388s0010 SapurV1A.0104s0090 SapurV1A.0093s0530 SapurV1A.5421s0010 SapurV1A.0097s0090 SapurV1A.0241s0010 SapurV1A.1212s0170 SapurV1A.0088s0130 SapurV1A.0140s0010
SapurV1A.0787s0050 SapurV1A.0345s0080 SapurV1A.0053s0510 SapurV1A.4612s0010 SapurV1A.1937s0010 SapurV1A.0014s0370 SapurV1A.0096s0360 SapurV1A.0398s0300 SapurV1A.0523s0020 SapurV1A.0388s0220 SapurV1A.0667s0120 SapurV1A.5889s0010 SapurV1A.0078s0300 SapurV1A.0159s0300 SapurV1A.1175s0030 SapurV1A.2140s0020 SapurV1A.0007s0820 SapurV1A.0601s0140 SapurV1A.0006s0330 SapurV1A.2381s0030 SapurV1A.0477s0130 SapurV1A.6405s0010 SapurV1A.0325s0050 SapurV1A.0260s0030 SapurV1A.0057s0300
SapurV1A.1429s0050 SapurV1A.1147s0020 SapurV1A.0058s0270 SapurV1A.2815s0010 SapurV1A.0316s0230 SapurV1A.0967s0020 SapurV1A.0617s0050 SapurV1A.3067s0010 SapurV1A.0128s0010 SapurV1A.0486s0020 SapurV1A.0323s0170 SapurV1A.0295s0100 SapurV1A.1888s0030 SapurV1A.0041s0270 SapurV1A.0046s0170 SapurV1A.1220s0030 SapurV1A.6112s0010 SapurV1A.0333s0160 SapurV1A.0181s0200 SapurV1A.0083s0410 SapurV1A.0018s0320 SapurV1A.0032s0330 SapurV1A.0216s0330 SapurV1A.0790s0150 SapurV1A.1886s0030
SapurV1A.1428s0030 SapurV1A.0782s0060 SapurV1A.0863s0160 SapurV1A.1687s0020 SapurV1A.0009s0160 SapurV1A.0161s0010 SapurV1A.0278s0050 SapurV1A.0394s0120 SapurV1A.0011s0720 SapurV1A.0005s0590 SapurV1A.1092s0050 SapurV1A.0374s0300 SapurV1A.0587s0010 SapurV1A.1659s0010 SapurV1A.0001s1960 SapurV1A.0065s0270 SapurV1A.0153s0420 SapurV1A.1056s0030 SapurV1A.0031s0050 SapurV1A.0050s0410 SapurV1A.0945s0050 SapurV1A.0166s0110 SapurV1A.0197s0020 SapurV1A.4571s0010 SapurV1A.0441s0080
SapurV1A.0106s0170 SapurV1A.6771s0010 SapurV1A.0301s0130 SapurV1A.0146s0060 SapurV1A.2699s0020 SapurV1A.0227s0150 SapurV1A.0340s0250 SapurV1A.0002s0360 SapurV1A.0445s0140 SapurV1A.1482s0050 SapurV1A.0182s0110 SapurV1A.0275s0090 SapurV1A.1660s0020 SapurV1A.2163s0020 SapurV1A.1014s0020 SapurV1A.0314s0040 SapurV1A.0057s0370 SapurV1A.0768s0050 SapurV1A.0952s0080 SapurV1A.0053s0650 SapurV1A.0047s0570 SapurV1A.0321s0210 SapurV1A.0057s0100 SapurV1A.0922s0030 SapurV1A.0354s0210
SapurV1A.1037s0010 SapurV1A.0016s0500 SapurV1A.0125s0560 SapurV1A.0067s0340 SapurV1A.0325s0240 SapurV1A.0038s0450 SapurV1A.1095s0020 SapurV1A.2189s0030 SapurV1A.0372s0050 SapurV1A.0057s0410 SapurV1A.2116s0010 SapurV1A.0486s0130 SapurV1A.0802s0250 SapurV1A.0142s0380 SapurV1A.0068s0770 SapurV1A.0009s0330 SapurV1A.6877s0010 SapurV1A.2510s0010 SapurV1A.0009s0150 SapurV1A.4639s0010 SapurV1A.4140s0010 SapurV1A.0504s0160 SapurV1A.0021s0870 SapurV1A.0098s0170 SapurV1A.0127s0220
SapurV1A.1205s0030 SapurV1A.1366s0100 SapurV1A.2041s0030 SapurV1A.0163s0220 SapurV1A.0003s0160 SapurV1A.0218s0520 SapurV1A.0118s0390 SapurV1A.0016s1290 SapurV1A.0506s0140 SapurV1A.2588s0040 SapurV1A.0124s0420 SapurV1A.0139s0380 SapurV1A.0043s0200 SapurV1A.0128s0380 SapurV1A.0019s0640 SapurV1A.0294s0120 SapurV1A.0070s0120 SapurV1A.0090s0690 SapurV1A.0176s0330 SapurV1A.0289s0330 SapurV1A.0251s0080 SapurV1A.0042s0390 SapurV1A.0014s0960 SapurV1A.0057s0210 SapurV1A.0034s0250
SapurV1A.2529s0020 SapurV1A.3044s0010 SapurV1A.0246s0110 SapurV1A.0139s0410 SapurV1A.0762s0140 SapurV1A.0001s2330 SapurV1A.0761s0100 SapurV1A.0805s0150 SapurV1A.1019s0010 SapurV1A.0961s0080 SapurV1A.0023s0070 SapurV1A.0077s0410 SapurV1A.0714s0010 SapurV1A.1158s0050 SapurV1A.0518s0230 SapurV1A.0706s0030 SapurV1A.0459s0090 SapurV1A.0717s0130 SapurV1A.0051s0160 SapurV1A.3385s0010 SapurV1A.0798s0130 SapurV1A.0018s0470 SapurV1A.0970s0010 SapurV1A.0096s0250 SapurV1A.0411s0090
SapurV1A.0403s0160 SapurV1A.0113s0260 SapurV1A.0338s0270 SapurV1A.1480s0060 SapurV1A.0046s0220 SapurV1A.0458s0250 SapurV1A.1241s0140 SapurV1A.0153s0230 SapurV1A.0210s0170 SapurV1A.1163s0010 SapurV1A.0655s0050 SapurV1A.0155s0380 SapurV1A.0761s0160 SapurV1A.1962s0010 SapurV1A.0130s0400 SapurV1A.0075s0230 SapurV1A.2357s0020 SapurV1A.2165s0010 SapurV1A.3180s0010 SapurV1A.1412s0070 SapurV1A.2879s0020 SapurV1A.2188s0030 SapurV1A.0619s0120 SapurV1A.0208s0070 SapurV1A.1107s0130
SapurV1A.0176s0540 SapurV1A.0074s0150 SapurV1A.0395s0260 SapurV1A.0346s0050 SapurV1A.8654s0010 SapurV1A.0196s0390 SapurV1A.0065s0050 SapurV1A.1617s0050 SapurV1A.0958s0090 SapurV1A.0071s0020 SapurV1A.0037s0480 SapurV1A.0072s0450 SapurV1A.1315s0030 SapurV1A.0097s0140 SapurV1A.0507s0120 SapurV1A.0089s0600 SapurV1A.0136s0270 SapurV1A.1024s0020 SapurV1A.0130s0110 SapurV1A.0122s0560 SapurV1A.1319s0020 SapurV1A.0052s0280 SapurV1A.0027s0650 SapurV1A.0569s0170 SapurV1A.0860s0150
SapurV1A.0072s0300 SapurV1A.0207s0070 SapurV1A.0248s0120 SapurV1A.0630s0020 SapurV1A.1139s0080 SapurV1A.0001s2180 SapurV1A.0025s0210 SapurV1A.0061s0280 SapurV1A.0185s0320 SapurV1A.0773s0060 SapurV1A.0110s0450 SapurV1A.0533s0230 SapurV1A.0760s0100 SapurV1A.0561s0220 SapurV1A.0210s0240 SapurV1A.0154s0010 SapurV1A.2407s0010 SapurV1A.0695s0020 SapurV1A.0248s0390 SapurV1A.0570s0020 SapurV1A.0003s0120 SapurV1A.0019s0030 SapurV1A.0225s0070 SapurV1A.5630s0010 SapurV1A.3232s0010
SapurV1A.0406s0060 SapurV1A.0356s0290 SapurV1A.0357s0090 SapurV1A.2569s0030 SapurV1A.8765s0010 SapurV1A.0129s0520 SapurV1A.0266s0200 SapurV1A.0601s0160 SapurV1A.0080s0380 SapurV1A.0668s0040 SapurV1A.0227s0120 SapurV1A.0406s0070 SapurV1A.0050s0340 SapurV1A.2114s0020 SapurV1A.0507s0070 SapurV1A.0149s0200 SapurV1A.0190s0010 SapurV1A.1799s0010 SapurV1A.0212s0130 SapurV1A.0041s0740 SapurV1A.0476s0040 SapurV1A.2011s0010 SapurV1A.0472s0180 SapurV1A.0803s0190 SapurV1A.0825s0020
SapurV1A.0053s0100 SapurV1A.1065s0020 SapurV1A.0012s0100 SapurV1A.0166s0410 SapurV1A.2048s0030 SapurV1A.0369s0400 SapurV1A.0043s0600 SapurV1A.0500s0050 SapurV1A.0115s0050 SapurV1A.0117s0270 SapurV1A.0095s0120 SapurV1A.0074s0120 SapurV1A.0166s0380 SapurV1A.0023s0920 SapurV1A.0798s0220 SapurV1A.0352s0170 SapurV1A.0963s0130 SapurV1A.2567s0040 SapurV1A.0125s0180 SapurV1A.0688s0010 SapurV1A.0180s0200 SapurV1A.0021s0970 SapurV1A.0624s0130 SapurV1A.2746s0020 SapurV1A.0124s0140
SapurV1A.1249s0090 SapurV1A.0001s1970 SapurV1A.0817s0070 SapurV1A.0760s0010 SapurV1A.1378s0040 SapurV1A.3968s0030 SapurV1A.0070s0320 SapurV1A.1442s0020 SapurV1A.0425s0040 SapurV1A.1076s0060 SapurV1A.0114s0580 SapurV1A.0366s0120 SapurV1A.3248s0010 SapurV1A.0869s0200 SapurV1A.0472s0170 SapurV1A.0615s0080 SapurV1A.0048s0640 SapurV1A.0350s0050 SapurV1A.0253s0280 SapurV1A.1203s0030 SapurV1A.0463s0010 SapurV1A.4115s0010 SapurV1A.0454s0090 SapurV1A.1230s0010 SapurV1A.0404s0010
SapurV1A.2810s0010 SapurV1A.0104s0430 SapurV1A.0039s0090 SapurV1A.3707s0010 SapurV1A.0034s0810 SapurV1A.0869s0190 SapurV1A.0021s0320 SapurV1A.0318s0070 SapurV1A.0264s0300 SapurV1A.1320s0030 SapurV1A.2266s0010 SapurV1A.0392s0080 SapurV1A.0023s0270 SapurV1A.0145s0440 SapurV1A.4752s0020 SapurV1A.0775s0210 SapurV1A.0912s0030 SapurV1A.1195s0060 SapurV1A.0699s0270 SapurV1A.0073s0030 SapurV1A.0211s0130 SapurV1A.0014s0420 SapurV1A.0084s0510 SapurV1A.2249s0020 SapurV1A.0487s0190
SapurV1A.1182s0050 SapurV1A.1460s0030 SapurV1A.5720s0010 SapurV1A.0233s0350 SapurV1A.0008s0970 SapurV1A.0450s0100 SapurV1A.0009s1050 SapurV1A.0291s0020 SapurV1A.0010s0630 SapurV1A.0705s0160 SapurV1A.0109s0130 SapurV1A.0970s0030 SapurV1A.1449s0020 SapurV1A.0372s0250 SapurV1A.0174s0040 SapurV1A.0918s0210 SapurV1A.0913s0040 SapurV1A.0895s0030 SapurV1A.0088s0080 SapurV1A.0007s0600 SapurV1A.0213s0250 SapurV1A.0784s0080 SapurV1A.3309s0020 SapurV1A.0249s0040 SapurV1A.0702s0030
SapurV1A.0063s0550 SapurV1A.0013s0770 SapurV1A.0059s0170 SapurV1A.5075s0010 SapurV1A.0147s0330 SapurV1A.0178s0100 SapurV1A.0943s0070 SapurV1A.6053s0010 SapurV1A.0836s0010 SapurV1A.0027s0770 SapurV1A.0361s0090 SapurV1A.0166s0390 SapurV1A.0426s0030 SapurV1A.1122s0010 SapurV1A.1239s0040 SapurV1A.0070s0780 SapurV1A.0359s0200 SapurV1A.0543s0260 SapurV1A.0007s0810 SapurV1A.0142s0070 SapurV1A.1610s0020 SapurV1A.0392s0170 SapurV1A.0334s0110 SapurV1A.0080s0450 SapurV1A.0032s0580
SapurV1A.4862s0010 SapurV1A.0459s0240 SapurV1A.1258s0140 SapurV1A.1309s0060 SapurV1A.0083s0530 SapurV1A.0321s0160 SapurV1A.0040s0570 SapurV1A.0277s0020 SapurV1A.0117s0160 SapurV1A.0527s0290 SapurV1A.0210s0040 SapurV1A.0023s0910 SapurV1A.0268s0200 SapurV1A.1209s0110 SapurV1A.0909s0120 SapurV1A.0072s0130 SapurV1A.0235s0180 SapurV1A.0385s0070 SapurV1A.0601s0250 SapurV1A.0971s0170 SapurV1A.1207s0050 SapurV1A.0605s0020 SapurV1A.0039s0710 SapurV1A.1086s0100 SapurV1A.5048s0010
SapurV1A.1212s0070 SapurV1A.0586s0060 SapurV1A.0166s0140 SapurV1A.0855s0050 SapurV1A.1164s0020 SapurV1A.1458s0030 SapurV1A.0717s0140 SapurV1A.0844s0060 SapurV1A.0001s0650 SapurV1A.0029s0310 SapurV1A.0593s0060 SapurV1A.0358s0050 SapurV1A.0179s0370 SapurV1A.0301s0010 SapurV1A.0577s0050 SapurV1A.0358s0080 SapurV1A.0039s0690 SapurV1A.0751s0010 SapurV1A.0495s0090 SapurV1A.0183s0240 SapurV1A.0009s0050 SapurV1A.1119s0020 SapurV1A.0052s0480 SapurV1A.0193s0060 SapurV1A.1627s0010
SapurV1A.1875s0030 SapurV1A.0411s0170 SapurV1A.0517s0110 SapurV1A.0008s0580 SapurV1A.0969s0040 SapurV1A.1164s0110 SapurV1A.0263s0270 SapurV1A.0449s0300 SapurV1A.0188s0300 SapurV1A.0101s0260 SapurV1A.0826s0020 SapurV1A.1330s0020 SapurV1A.2125s0010 SapurV1A.1518s0030 SapurV1A.3773s0010 SapurV1A.2229s0010 SapurV1A.0036s0050 SapurV1A.0971s0070 SapurV1A.0009s0020 SapurV1A.0136s0390 SapurV1A.0153s0160 SapurV1A.1631s0020 SapurV1A.0477s0040 SapurV1A.0225s0230 SapurV1A.1486s0080
SapurV1A.1747s0020 SapurV1A.0041s0220 SapurV1A.0165s0170 SapurV1A.0087s0220 SapurV1A.0092s0510 SapurV1A.0823s0140 SapurV1A.1125s0040 SapurV1A.1807s0030 SapurV1A.0043s0140 SapurV1A.2588s0020 SapurV1A.0080s0100 SapurV1A.0093s0340 SapurV1A.0015s0710 SapurV1A.0643s0200 SapurV1A.0217s0180 SapurV1A.0449s0290 SapurV1A.6212s0010 SapurV1A.0081s0460 SapurV1A.0213s0320 SapurV1A.1761s0010 SapurV1A.2087s0030 SapurV1A.0839s0010 SapurV1A.4754s0020 SapurV1A.0010s0310 SapurV1A.0119s0140
SapurV1A.0750s0160 SapurV1A.1266s0100 SapurV1A.0599s0010 SapurV1A.0196s0240 SapurV1A.2005s0060 SapurV1A.6497s0010 SapurV1A.0894s0120 SapurV1A.1237s0120 SapurV1A.0132s0020 SapurV1A.0013s0010 SapurV1A.0231s0220 SapurV1A.1121s0060 SapurV1A.0053s0800 SapurV1A.0649s0060 SapurV1A.0043s0300 SapurV1A.0141s0040 SapurV1A.4701s0010 SapurV1A.1401s0010 SapurV1A.0348s0180 SapurV1A.0858s0130 SapurV1A.0845s0090 SapurV1A.0832s0100 SapurV1A.0010s0030 SapurV1A.0089s0410 SapurV1A.0002s0670
SapurV1A.0951s0070 SapurV1A.0086s0020 SapurV1A.1149s0010 SapurV1A.3394s0020 SapurV1A.0294s0230 SapurV1A.2003s0030 SapurV1A.0368s0110 SapurV1A.0838s0140 SapurV1A.0463s0160 SapurV1A.1151s0100 SapurV1A.1292s0050 SapurV1A.1149s0050 SapurV1A.0050s0160 SapurV1A.0586s0080 SapurV1A.0368s0170 SapurV1A.0134s0160 SapurV1A.0995s0060 SapurV1A.1370s0090 SapurV1A.1561s0070 SapurV1A.2118s0050 SapurV1A.1355s0060 SapurV1A.0810s0160 SapurV1A.0118s0400 SapurV1A.0216s0370 SapurV1A.2756s0040
